Type X secretion system in Polymorphobacter megasporae PAMC 29362

Genome GCF_018982885.2 (Alphaproteobacteria); 1 of 6 orthologous groups present.

- ChiX, Type X secretion system peptidoglycan hydrolase component ChiX (COG6078): KTC28_RS11555 (WP_216710921.1, 186 aa)
Not found in this genome: ChiW (COG6077), ChiY (COG6079), ChiZ (COG6080), LydA (COG6081), ZliS (COG3926)
